Organism: Verruconis gallopava. Proteins placed by automatic annotation (unreviewed entries).

Other members. Genes: PV09_07564 (A0A0D2A3Q6)

Pathway: IMP biosynthesis via salvage pathway (purine metabolism) in Verruconis gallopava.
